A KEGG organism pathway
Organism: Enterococcus saigonensis (Prokaryotes > Bacteria > Bacilli > Enterococcus)
Derived from the reference map by orthology, which does not show that the pathway is active here.

## Reaction sequence 1
1) beta-D-Glucose 6-phosphate => D-Glucono-1,5-lactone 6-phosphate. beta-D-Glucose 6-phosphate + NADP+ <=> D-Glucono-1,5-lactone 6-phosphate + NADPH + H+ (R02736, EC 1.1.1.363, 1.1.1.49). Catalysed by glucose-6-phosphate 1-dehydrogenase: zwf (EsVE80_08460). Alternatively: beta-D-Glucose 6-phosphate + NAD+ <=> D-Glucono-1,5-lactone 6-phosphate + NADH + H+ (R10907, EC 1.1.1.363). Catalysed by glucose-6-phosphate 1-dehydrogenase: zwf.
2) D-Glucono-1,5-lactone 6-phosphate => 6-Phospho-D-gluconate. D-Glucono-1,5-lactone 6-phosphate + H2O <=> 6-Phospho-D-gluconate (R02035, EC 3.1.1.31). Catalysed by 6-phosphogluconolactonase: EsVE80_04070.
3) 6-Phospho-D-gluconate => D-Ribulose 5-phosphate. 6-Phospho-D-gluconate + NADP+ <=> D-Ribulose 5-phosphate + CO2 + NADPH + H+ (R01528, EC 1.1.1.44). Catalysed by 6-phosphogluconate dehydrogenase: gnd (EsVE80_15910). Alternatively: 6-Phospho-D-gluconate + NAD+ <=> D-Ribulose 5-phosphate + CO2 + NADH + H+ (R10221, EC 1.1.1.343). Catalysed by 6-phosphogluconate dehydrogenase: gnd.

## Reaction sequence 2
1) D-Ribulose 5-phosphate + Formaldehyde <=> D-arabino-Hex-3-ulose 6-phosphate (R05338, EC 4.1.2.43). Catalysed by 3-hexulose-6-phosphate synthase: EsVE80_07410.
2) D-arabino-Hex-3-ulose 6-phosphate <=> D-Fructose 6-phosphate (R05339, EC 5.3.1.27). Catalysed by 6-phospho-3-hexuloisomerase: EsVE80_07420.
3) D-Fructose 6-phosphate => D-Fructose 1,6-bisphosphate. ATP + D-Fructose 6-phosphate <=> ADP + D-Fructose 1,6-bisphosphate (R00756, EC 2.7.1.11). Catalysed by 6-phosphofructokinase 1: pfkA (EsVE80_15950).
4) D-Fructose 1,6-bisphosphate <=> D-Glyceraldehyde 3-phosphate. D-Fructose 1,6-bisphosphate <=> Glycerone phosphate + D-Glyceraldehyde 3-phosphate (R01068, EC 4.1.2.13). Catalysed by fructose-bisphosphate aldolase, class II: fba (EsVE80_06340).

## Reaction sequence 3 (genes listed for only part of it)
1) beta-D-Glucose 6-phosphate => D-Glucono-1,5-lactone 6-phosphate. Reaction R02736 (zwf), as in step 1 of reaction sequence 1. Alternatively: Reaction R10907 (zwf), as in step 1 of reaction sequence 1.
2) D-Glucono-1,5-lactone 6-phosphate => 6-Phospho-D-gluconate. Reaction R02035 (EsVE80_04070), as in step 2 of reaction sequence 1.
3) 6-Phospho-D-gluconate => D-Ribulose 5-phosphate. Reaction R01528 (gnd), as in step 3 of reaction sequence 1. Alternatively: Reaction R10221 (gnd), as in step 3 of reaction sequence 1.
4) D-Ribulose 5-phosphate <=> D-Xylulose 5-phosphate (R01529, EC 5.1.3.1). Catalysed by ribulose-phosphate 3-epimerase: rpe (EsVE80_02420).
5) From the product of step 3: D-Ribulose 5-phosphate <=> D-Ribose 5-phosphate. D-Ribose 5-phosphate <=> D-Ribulose 5-phosphate (R01056, EC 5.3.1.6). Catalysed by ribose 5-phosphate isomerase A: rpiA (EsVE80_23210).
6) D-Ribose 5-phosphate + D-Xylulose 5-phosphate <=> Sedoheptulose 7-phosphate + D-Glyceraldehyde 3-phosphate. Sedoheptulose 7-phosphate + D-Glyceraldehyde 3-phosphate <=> D-Ribose 5-phosphate + D-Xylulose 5-phosphate (R01641, EC 2.2.1.1). Catalysed by transketolase: tktA (EsVE80_13060).
7) Sedoheptulose 7-phosphate + D-Glyceraldehyde 3-phosphate <=> D-Erythrose 4-phosphate + D-Fructose 6-phosphate. Reaction R08575. No gene is listed for this step.
8) D-Erythrose 4-phosphate + D-Xylulose 5-phosphate <=> D-Fructose 6-phosphate + D-Glyceraldehyde 3-phosphate. D-Fructose 6-phosphate + D-Glyceraldehyde 3-phosphate <=> D-Erythrose 4-phosphate + D-Xylulose 5-phosphate (R01067, EC 2.2.1.1). Catalysed by transketolase: tktA.
9) D-Fructose 6-phosphate <=> alpha-D-Glucose 6-phosphate. alpha-D-Glucose 6-phosphate <=> D-Fructose 6-phosphate (R13199, EC 5.3.1.9). Catalysed by glucose-6-phosphate isomerase: pgi (EsVE80_16170).
10) alpha-D-Glucose 6-phosphate <=> beta-D-Glucose 6-phosphate (R02739, EC 5.3.1.9). Catalysed by glucose-6-phosphate isomerase: pgi.

## Further reactions
* 2-Dehydro-3-deoxy-6-phospho-D-gluconate <=> D-Glyceraldehyde 3-phosphate + Pyruvate (R05605, EC 4.1.2.14). Catalysed by 2-dehydro-3-deoxyphosphogluconate aldolase / (4S)-4-hydroxy-2-oxoglutarate aldolase: eda-1 (EsVE80_07430).
* D-Ribose 5-phosphate <=> 5-Phospho-alpha-D-ribose 1-diphosphate. ATP + D-Ribose 5-phosphate <=> AMP + 5-Phospho-alpha-D-ribose 1-diphosphate (R01049, EC 2.7.6.1). Catalysed by ribose-phosphate pyrophosphokinase: prsA4 (EsVE80_02190), prsA (EsVE80_03620).
* 2-Dehydro-3-deoxy-D-gluconate => 2-Dehydro-3-deoxy-6-phospho-D-gluconate. ATP + 2-Dehydro-3-deoxy-D-gluconate <=> ADP + 2-Dehydro-3-deoxy-6-phospho-D-gluconate (R01541, EC 2.7.1.45). Catalysed by 2-dehydro-3-deoxygluconokinase: kdgK (EsVE80_07400).
* D-Xylulose 5-phosphate => D-Glyceraldehyde 3-phosphate. D-Xylulose 5-phosphate + Orthophosphate <=> Acetyl phosphate + D-Glyceraldehyde 3-phosphate + H2O (R01621, EC 4.1.2.9). Catalysed by xylulose-5-phosphate/fructose-6-phosphate phosphoketolase: xfp (EsVE80_20120).
* D-Fructose 1,6-bisphosphate => D-Fructose 6-phosphate. D-Fructose 1,6-bisphosphate + H2O <=> D-Fructose 6-phosphate + Orthophosphate (R00762, EC 3.1.3.11). Catalysed by fructose-1,6-bisphosphatase III: fbp (EsVE80_04110).
* alpha-D-Glucose 6-phosphate <=> beta-D-Fructose 6-phosphate (R02740, EC 5.3.1.9). Catalysed by glucose-6-phosphate isomerase: pgi.
* D-Gluconic acid => 6-Phospho-D-gluconate. ATP + D-Gluconic acid <=> ADP + 6-Phospho-D-gluconate (R01737, EC 2.7.1.12). Catalysed by gluconokinase: EsVE80_07460.
* D-Ribose <=> D-Ribose 5-phosphate. ATP + D-Ribose <=> ADP + D-Ribose 5-phosphate (R01051, EC 2.7.1.15). Catalysed by ribokinase: rbsK (EsVE80_17560).
* alpha-D-Ribose 1-phosphate <=> D-Ribose 5-phosphate (R01057, EC 5.4.2.2, 5.4.2.7). Catalysed by phosphoglucomutase: EsVE80_00250, pgm2 (EsVE80_09050); phosphopentomutase: deoB (EsVE80_23270).
* 2-Deoxy-D-ribose 1-phosphate <=> 2-Deoxy-D-ribose 5-phosphate (R02749, EC 5.4.2.7). Catalysed by phosphopentomutase: deoB.
* 2-Deoxy-D-ribose 5-phosphate <=> D-Glyceraldehyde 3-phosphate. 2-Deoxy-D-ribose 5-phosphate <=> D-Glyceraldehyde 3-phosphate + Acetaldehyde (R01066, EC 4.1.2.4). Catalysed by deoxyribose-phosphate aldolase: EsVE80_03400, deoC (EsVE80_23330).
* Deoxyribose <=> 2-Deoxy-D-ribose 5-phosphate. 2-Deoxy-D-ribose 5-phosphate + ADP <=> Deoxyribose + ATP (R02750, EC 2.7.1.15). Catalysed by ribokinase: rbsK.

This pathway is Pentose phosphate pathway - Enterococcus saigonensis.
KEGG pathway esg00030
Class: Metabolism > Carbohydrate metabolism

The pentose phosphate pathway is a process of glucose turnover that produces NADPH as reducing equivalents and pentoses as essential parts of nucleotides. There are two different phases in the pathway. One is irreversible oxidative phase in which glucose-6P is converted to ribulose-5P by oxidative decarboxylation, and NADPH is generated. The other is reversible non-oxidative phase in which phosphorylated sugars are interconverted to generate xylulose-5P, ribulose-5P, and ribose-5P. Phosphoribosyl pyrophosphate (PRPP) formed from ribose-5P is an activated compound used in the biosynthesis of histidine and purine/pyrimidine nucleotides. This pathway map also shows the Entner-Doudoroff pathway where 6-P-gluconate is dehydrated and then cleaved into pyruvate and glyceraldehyde-3P.

## Modules complete in this genome
* Formaldehyde assimilation, ribulose monophosphate pathway (M00345)
* PRPP biosynthesis, ribose-5P => PRPP (M00005)
* Pentose phosphate pathway, oxidative phase, glucose-6P => ribulose-5P (M00006)
* Pentose phosphate pathway, archaea, fructose-6P => ribose-5P (M00580)
